A KEGG organism pathway
Organism: Acidisarcina polymorpha (Prokaryotes > Bacteria > Acidobacteriota > Acidisarcina)
Derived from the reference map by orthology, which does not show that the pathway is active here.

## Reaction sequence 1
Step 1: D-Glucose 1-phosphate => dTDP-glucose. dTTP + D-Glucose 1-phosphate <=> Diphosphate + dTDP-glucose (R02328, EC 2.7.7.24). Catalysed by glucose-1-phosphate thymidylyltransferase: ACPOL_3650.
Step 2: dTDP-glucose => dTDP-4-oxo-6-deoxy-D-glucose. dTDP-glucose <=> dTDP-4-oxo-6-deoxy-D-glucose + H2O (R06513, EC 4.2.1.46). Catalysed by dTDP-glucose 4,6-dehydratase: ACPOL_5968, ACPOL_3649.
Step 3: dTDP-4-oxo-6-deoxy-D-glucose <=> dTDP-4-dehydro-beta-L-rhamnose (R06514, EC 5.1.3.13). Catalysed by dTDP-4-dehydrorhamnose 3,5-epimerase: ACPOL_3651.
Step 4: dTDP-4-dehydro-beta-L-rhamnose => dTDP-L-rhamnose. dTDP-L-rhamnose + NADP+ <=> dTDP-4-dehydro-beta-L-rhamnose + NADPH + H+ (R02777, EC 1.1.1.133). Catalysed by dTDP-4-dehydrorhamnose reductase: ACPOL_3652.

## Further reactions
  D-Glucose 1-phosphate <=> D-Glucose 6-phosphate (R08639, EC 5.4.2.2). Catalysed by phosphoglucomutase: ACPOL_4197.
  D-Glucose 6-phosphate <=> 1D-myo-Inositol 3-phosphate (R07324, EC 5.5.1.4). Catalysed by myo-inositol-1-phosphate synthase: ACPOL_5796.
  1D-myo-Inositol 3-phosphate => myo-Inositol. 1D-myo-Inositol 3-phosphate + H2O <=> myo-Inositol + Orthophosphate (R01187, EC 3.1.3.25). Catalysed by myo-inositol-1(or 4)-monophosphatase: ACPOL_5899.
  myo-Inositol => 2,4,6/3,5-Pentahydroxycyclohexanone. myo-Inositol + NAD+ <=> 2,4,6/3,5-Pentahydroxycyclohexanone + NADH + H+ (R01183, EC 1.1.1.18). Catalysed by myo-inositol 2-dehydrogenase / D-chiro-inositol 1-dehydrogenase: ACPOL_3224.
  D-Glucose => D-Glucose 6-phosphate. ATP + D-Glucose <=> ADP + D-Glucose 6-phosphate (R00299, EC 2.7.1.2). Catalysed by glucokinase: ACPOL_5348, ACPOL_1966; glucokinase: ACPOL_3414, ACPOL_3582, ACPOL_2769, ACPOL_7071.

The pathway described above: Streptomycin biosynthesis - Acidisarcina polymorpha
KEGG pathway abas00521
Class: Metabolism > Biosynthesis of other secondary metabolites

## Modules complete in this genome
  dTDP-L-Rha biosynthesis, Glc-1P => dTDP-L-Rha (M00793)
